Biotin metabolism - Microbacterium paludicola
KEGG pathway mpal00780
Organism: Microbacterium paludicola (Prokaryotes > Bacteria > Actinomycetota > Microbacterium)
Projected from a reference pathway through KEGG orthologs, so not all of it need apply to this organism.
Class: Metabolism > Metabolism of cofactors and vitamins

[Reactions]
- Malonyl-[acp] methyl ester => 3-Ketoglutaryl-[acp] methyl ester. Malonyl-[acp] methyl ester + Malonyl-[acyl-carrier protein] <=> 3-Ketoglutaryl-[acp] methyl ester + CO2 + Acyl-carrier protein (R10115, EC 2.3.1.179). Catalysed by 3-oxoacyl-[acyl-carrier-protein] synthase II: BO218_04775, BO218_05575.
- 3-Ketoglutaryl-[acp] methyl ester => 3-Hydroxyglutaryl-[acp] methyl ester. 3-Ketoglutaryl-[acp] methyl ester + NADPH + H+ <=> 3-Hydroxyglutaryl-[acp] methyl ester + NADP+ (R10116, EC 1.1.1.100). Catalysed by 3-oxoacyl-[acyl-carrier protein] reductase: BO218_04890, BO218_11290, BO218_12370, BO218_11490.
- Glutaryl-[acp] methyl ester => 3-Ketopimeloyl-[acp] methyl ester. Glutaryl-[acp] methyl ester + Malonyl-[acyl-carrier protein] <=> 3-Ketopimeloyl-[acp] methyl ester + CO2 + Acyl-carrier protein (R10119, EC 2.3.1.179). Catalysed by 3-oxoacyl-[acyl-carrier-protein] synthase II: BO218_04775, BO218_05575.
- 3-Ketopimeloyl-[acp] methyl ester => 3-Hydroxypimeloyl-[acp] methyl ester. 3-Ketopimeloyl-[acp] methyl ester + NADPH + H+ <=> 3-Hydroxypimeloyl-[acp] methyl ester + NADP+ (R10120, EC 1.1.1.100). Catalysed by 3-oxoacyl-[acyl-carrier protein] reductase: BO218_04890, BO218_11290, BO218_12370, BO218_11490.
- Biotin => Biotinyl-5'-AMP. ATP + Biotin <=> Diphosphate + Biotinyl-5'-AMP (R01074, EC 6.3.4.15). Catalysed by BirA family transcriptional regulator, biotin operon repressor / biotin---[acetyl-CoA-carboxylase] ligase: BO218_14930.
- Biotinyl-5'-AMP => Holo-[carboxylase]. Biotinyl-5'-AMP + Apo-[carboxylase] <=> AMP + Holo-[carboxylase] (R05145, EC 6.3.4.15). Catalysed by BirA family transcriptional regulator, biotin operon repressor / biotin---[acetyl-CoA-carboxylase] ligase: BO218_14930.
